One subsystem of Gut microbiome atlas model msp_1262, a genome-scale metabolic model of unclassified Clostridiales 2 (metagenomic species pangenome msp_1262): 4 reactions.
The model file names no subsystems; reactions are grouped by the subsystem or pathway that their identifiers have in BiGG, VMH, KEGG or MetaCyc, so a group may be only a fragment of its pathway.

1. Pyruvate:carbon-dioxide ligase (ADP-forming), EC 6.4.1.1
   ATP + Pyruvate + H2CO3 <=> ADP + Phosphate + Oxaloacetate + H+  (cytosol)

2. Isocitrate:NAD+ oxidoreductase (decarboxylating), EC 1.1.1.41, 1.1.1.286
   NAD + Isocitrate => NADH + CO2 + 2-Oxoglutarate  (cytosol)

3. 2-oxoglutarate:ferredoxin oxidoreductase (decarboxylating), EC 1.2.7.3
   CoA + 2-Oxoglutarate + 2 Oxidizedferredoxin => CO2 + 2 H+ + Succinyl-CoA + 2 Reducedferredoxin  (cytosol)

4. Succinate:ubiquinone oxidoreductase, EC 1.3.5.1
   Succinate + Q <=> Fumarate + QH2  (cytosol)

Subsystem: Citrate cycle (TCA cycle)